Clusters of the STRING functional association network
Organism: Oryctolagus cuniculus
Each line gives the genes, then the name.

RMI2, BARD1, RAD51C, BRCA1, PIF1, FBH1, TOP3A, BRIP1, RBBP8, SLX4, PALB2, TOP3B, TOPBP1, RAD52, BLM, TDRD3, RAD51D, ATM, MRE11, EXO1, BRCA2, RAD51, RAD50, RAD51C-2, GEN1, RMI1, RECQL5, DNA2, XRCC3, EME1, NBN, RAD51B, ENSOCUP00000033462, LOC100353053 -> Resolution of D-Loop Structures, and Rad52 family
RMI2, BARD1, RAD51C, BRCA1, TOP3A, BRIP1, RBBP8, SLX4, PALB2, TOPBP1, RAD52, BLM, RAD51D, ATM, MRE11, EXO1, BRCA2, RAD51, RAD50, RAD51C-2, GEN1, RMI1, DNA2, XRCC3, EME1, NBN, RAD51B, ENSOCUP00000033462 -> Resolution of D-Loop Structures
BARD1, RAD51C, BRCA1, BRIP1, RBBP8, PALB2, TOPBP1, RAD52, RAD51D, ATM, MRE11, EXO1, BRCA2, RAD51, RAD50, RAD51C-2, DNA2, XRCC3, NBN, RAD51B -> Homologous DNA Pairing and Strand Exchange
PALB2, RAD52, EXO1, BRCA2, RAD51, RAD51C-2, DNA2 -> DNA recombinase assembly, and 5-flap endonuclease activity
RBBP8, ATM, MRE11, RAD50, NBN -> Mre11 complex, and DNA endonuclease RBBP8-like
G1TH55_RABIT, G1TL08_RABIT, G1U5T4_RABIT, G1U7X5_RABIT, ENSOCUP00000034461 -> Mixed, incl. Ribosomal protein L37e, and Ribosomal L27e protein family
RMI2, TOP3A, SLX4, BLM, GEN1, RMI1, EME1, ENSOCUP00000033462 -> Resolution of recombination intermediates, and EME1/EME2, C-terminal domain
PIF1, FBH1, TOP3B, TDRD3, RECQL5 -> Mixed, incl. DNA topoisomerase, type IA, and UvrD-like helicase C-terminal domain
ATR, G1SH01_RABIT, SLF1, ATRIP, PWWP2A, RHNO1, RAD1, CHEK2, HUS1, RAD9A, RAD17, TP53BP1, RAD9B -> Mixed, incl. DNA clamp superfamily, and ATR-ATRIP complex
RAD1, HUS1, RAD9A, RAD17, RAD9B -> DNA clamp superfamily, and DNA clamp loader activity
MSH5, MSH2, BIVM, PMS1, XPA, MSH6, ERCC4, MSH4, MSH3, ERCC1, MLH3, ERCC6, MLH1, PMS2 -> Mismatch repair complex, and Nucleotide-excision repair, DNA incision
MSH2, MSH6, MSH3, MLH1, PMS2 -> Mismatch repair complex
BIVM, XPA, ERCC4, ERCC1, ERCC6 -> Nucleotide-excision repair factor 1 complex, and Nucleotide-excision repair, DNA incision, 3-to lesion
FANCD2, NARS1, FAN1, FANCG, FANCM, POLQ, FANCF, UBE2T, FANCC, FANCB, FANCI, CENPS, FANCA, CENPX, SLX1A, ENSOCUP00000025080, FAAP24, FANCE, ENSOCUP00000034492, ENSOCUP00000040692, FANCL -> Fanconi anaemia nuclear complex, and Fanconi anaemia protein FANCD2
FANCD2, FANCG, FANCM, FANCF, UBE2T, FANCC, FANCB, FANCI, CENPS, FANCA, CENPX, ENSOCUP00000025080, FAAP24, FANCE, ENSOCUP00000034492, FANCL -> Fanconi anaemia nuclear complex, and Protein localization to nuclear pore
FANCD2, FANCG, FANCF, UBE2T, FANCC, FANCB, FANCI, FANCA, FAAP24, FANCE, FANCL -> Fanconi anaemia nuclear complex, and Fanconi anaemia protein FANCD2
FANCG, FANCF, FANCC, FANCB, FANCA, FANCE -> Fanconi anaemia nuclear complex
FANCD2, UBE2T, FANCI, FAAP24, FANCL -> Fanconi anaemia protein FANCD2, and Fanconi anaemia nuclear complex
WRNIP1, RADX, RAD18, ZRANB3, HLTF -> Mixed, incl. Rad18-like CCHC zinc finger, and ATP-dependent DNA/DNA annealing activity
MCM7, RPA3, ORC1, MCM4, TIPIN, MCMBP, FEN1, ORC6, PRIM1, RFC3, PRIMPOL, PCNA, MCM3, POLA2, RFC1, ORC3, WDHD1, RFC4, TM4SF19, POLE3, GINS3, GINS4, G1SQX4_RABIT, RFWD3, MCM8, SMARCAL1, RFC5, MCM5, ORC2, ORC5, LIG1, TIMELESS, WRN, POLA1, POLE2, MCM9, RPA2, ORC4, PRIM2, CLSPN, CDT1, MCMDC2, ATAD5, G1TX90_RABIT, CDC7, DBF4B, GINS1, MCM2, ENSOCUP00000034811, POLE, RUNDC3B, RFC2, ENSOCUP00000042618, RPA1, ENSOCUP00000044964, GINS2, MCM10 -> Activation of the pre-replicative complex, and DNA strand elongation
MCM7, ORC1, MCM4, MCMBP, FEN1, ORC6, PRIM1, RFC3, PCNA, MCM3, POLA2, RFC1, ORC3, WDHD1, RFC4, TM4SF19, POLE3, GINS3, GINS4, G1SQX4_RABIT, MCM8, RFC5, MCM5, ORC2, ORC5, LIG1, POLA1, POLE2, MCM9, ORC4, PRIM2, CDT1, MCMDC2, ATAD5, G1TX90_RABIT, CDC7, GINS1, MCM2, ENSOCUP00000034811, POLE, RUNDC3B, RFC2, ENSOCUP00000044964, GINS2, MCM10 -> Activation of the pre-replicative complex, and Regulation of DNA-directed DNA polymerase activity
MCM7, ORC1, MCM4, MCMBP, ORC6, MCM3, ORC3, WDHD1, TM4SF19, GINS3, GINS4, G1SQX4_RABIT, MCM8, MCM5, ORC2, ORC5, MCM9, ORC4, CDT1, MCMDC2, G1TX90_RABIT, CDC7, GINS1, MCM2, ENSOCUP00000034811, RUNDC3B, GINS2, MCM10 -> Activation of the pre-replicative complex, and GINS complex
MCM7, ORC1, MCM4, ORC6, MCM3, ORC3, MCM8, MCM5, ORC2, ORC5, MCM9, ORC4, CDT1, CDC7, MCM2, RUNDC3B, MCM10 -> Activation of the pre-replicative complex
MCM7, ORC1, MCM4, ORC6, MCM3, ORC3, MCM5, ORC2, ORC5, ORC4, CDT1, MCM2 -> Origin recognition complex, and MCM N-terminal domain
MCM7, MCM3, MCM5, ORC2, CDT1 -> MCM N-terminal domain, and Negative regulation of spindle checkpoint
ORC1, ORC6, ORC3, ORC5, ORC4 -> Origin recognition complex
WDHD1, GINS3, GINS4, GINS1, GINS2 -> GINS complex
LOC100342098, G1TFL6_RABIT, G1TJR3_RABIT, G1TM43_RABIT, G1TXF5_RABIT, ENSOCUP00000029357, ENSOCUP00000029606, RPL15, ENSOCUP00000048609, ENSOCUP00000049288 -> Mixed, incl. Ribosomal protein L30e, and Ribosomal L27e protein family
FEN1, PRIM1, RFC3, PCNA, POLA2, RFC1, RFC4, POLE3, RFC5, LIG1, POLA1, POLE2, PRIM2, ATAD5, POLE, RFC2 -> DNA replication
RFC3, RFC1, RFC4, RFC5, RFC2 -> DNA replication factor C complex
PRIM1, POLA2, POLE3, POLA1, POLE2, PRIM2, POLE -> DNA replication initiation
LOC100342098, G1TJR3_RABIT, ENSOCUP00000029357, RPL15, ENSOCUP00000049288 -> Mixed, incl. Ribosomal protein L13e, conserved site, and Ribosomal_L15e
RPA3, TIPIN, TIMELESS, WRN, RPA2, CLSPN, RPA1 -> DNA replication factor A complex, and Replication fork arrest
POLD3, POLK, POLD4, POLD2, REV3L, POLI-2, MAD2L2, POLH, REV1, RCHY1 -> Error-prone translesion synthesis, and IMS family HHH motif
POLK, REV3L, POLI-2, MAD2L2, REV1 -> UmuC domain, and Zeta DNA polymerase complex
NEIL3, POLN, DCAKD, HELQ, HELB -> Single-stranded DNA helicase activity, and DNA polymerase A
APTX, POLB, TDP1, UNG, APEX1, LIG3, XRCC5, XRCC6, TOP1, LOC103351183, LIG4, OGG1, MUTYH, PARP1, MGMT, DCLRE1C, LOC100357567, G1TZS7_RABIT, TRPC2, SMUG1, PARP2, APLF, POLL, ENSOCUP00000032329, C12H6orf62, PARG, TDG, MPG, ENSOCUP00000038036, ENSOCUP00000039534, XRCC1, XRCC4, ENSOCUP00000043439, MBD4, ENSOCUP00000043944, XNDC1N -> Mixed, incl. Displacement of DNA glycosylase by APEX1, and Single strand break repair
APTX, POLB, TDP1, LIG3, XRCC5, XRCC6, TOP1, LIG4, DCLRE1C, G1TZS7_RABIT, TRPC2, PARP2, APLF, POLL, C12H6orf62, PARG, XRCC1, XRCC4, XNDC1N -> Single strand break repair, and Nonhomologous end joining complex
APTX, POLB, LIG3, XRCC5, XRCC6, LIG4, DCLRE1C, PARP2, APLF, POLL, PARG, XRCC1, XRCC4 -> Nonhomologous end joining complex, and Resolution of AP sites via the single-nucleotide replacement pathway
POLB, LIG3, PARP2, PARG, XRCC1 -> Resolution of AP sites via the single-nucleotide replacement pathway, and poly(ADP-ribose) glycohydrolase activity
